Organism: Rattus norvegicus (translated from human by orthology)

Regulation collected from pathway and interaction resources:
Signalling regulators without a cited paper, each activates [this gene product]: A0A8I5ZY95 [Wang]
Binding partners, no direction known: A6KM92 [HINT, HPRD, SPIKE; PMID 12963728, 15647280, 16230350, 26496610, 33961781, 17145710]; Ankk1 [HINT, HuRI, IntAct; PMID 32707033, 32296183]; Dmap1 [HINT, InnateDB; PMID 26496610, 33961781, 38331872, 14966270]; Numa1 [BioGRID, HINT, HPRD, Lit-BM-17; PMID 11521196, 10913114, 33961781]; Ruvbl1 [HINT, SPIKE; PMID 16230350, 26496610, 33961781, 35271311, 17145710]; Ruvbl2 [HINT, SPIKE; PMID 16230350, 26496610, 33961781, 35271311, 17145710]; Tacc1 [HPRD, Lit-BM-17, SPIKE; PMID 11903063, 17145710]; Tfap2b [HPRD, Lit-BM-17; PMID 16698963]; Vps72 [HINT, SPIKE; PMID 15647280, 26496610, 33961781, 17145710]; Znhit1 [HINT, SPIKE; PMID 15647280, 16230350, 26496610, 33961781, 17145710]

Target: Yeats4
Identifier: A6IGR9